Organism: Brassica oleracea

Inferred computationally, by protein orthology, from the curated rice pathway; names of forms and residue numbers follow that pathway's proteins.

Steps in order:

(1) Serine O-acetyltransferase
Inputs: L-Ser + Ac-CoA
Outputs: OAcSer + CoA-SH
Location: cytosol
Enzyme or catalyst: Serine O-acetyltransferase, L-serine O-acetyltransferase activity (EC 2.3.1.30)
Where:
  L-Ser = L-serine zwitterion
  Ac-CoA = acetyl-CoA(4-)
  OAcSer = O-acetyl-L-serine
  CoA-SH = coenzyme A(4-)
  Serine O-acetyltransferase = any of Homologues of serine acetyltransferase protein (LOC_OS01G52260.1), LOC106329084, Homologues of serine acetyltransferase protein (LOC_OS03G08660.1)
  Homologues of serine acetyltransferase protein (LOC_OS01G52260.1) = any of LOC106328077, LOC106316954
  Homologues of serine acetyltransferase protein (LOC_OS03G08660.1) = any of LOC106328405, LOC106298495, LOC106337552, LOC106296968
Next: step 2

(2) Cysteine synthase
Inputs: OAcSer + H2S
Outputs: L-Cys + CH3COO-
Location: cytosol
Enzyme or catalyst: Cysteine synthase, cysteine synthase activity (EC 2.5.1.47)
Where:
  H2S = hydrosulfide
  L-Cys = L-cysteine zwitterion
  CH3COO- = acetic acid
  Cysteine synthase = any of Homologues of cysteine synthase (LOC_OS03G53650.1), Homologues of cysteine synthase (LOC_OS01G74650.1)
  Homologues of cysteine synthase (LOC_OS03G53650.1) = any of LOC106307369, LOC106309416
  Homologues of cysteine synthase (LOC_OS01G74650.1) = any of LOC106341907, LOC106342808, LOC106336609

Members (12): LOC106296968, LOC106298495, LOC106307369, LOC106309416, LOC106316954, LOC106328077, LOC106328405, LOC106329084, LOC106336609, LOC106337552, LOC106341907, LOC106342808

Name of the pathway: Cysteine biosynthesis I
Plant Reactome R-BOL-1119331; GO: L-cysteine biosynthetic process (GO:0019344)

Part of: Amino acid biosynthesis